L-lysine biosynthesis via DAP pathway in Ignicoccus islandicus DSM 13165

Class: Amino-acid biosynthesis. Proteins placed by automatic annotation (unreviewed entries).

Sub-pathway: (S)-tetrahydrodipicolinate from L-aspartate
Step 1 of 4: aspartate kinase (EC 2.7.2.4). Genes: EYM_03730 (A0A0U3F4G5)
  L-aspartate + ATP = 4-phospho-L-aspartate + ADP [RHEA:23776]
